Organism: Solanum lycopersicum
Source: MapMan bin assignment (MapMan store resource 539)

Genes assigned to this bin (2):
- HSP17.4 (cytosolic class II small heat shock protein HCT2)
- Solyc08g062437

MapMan bin: Protein homeostasis > protein quality control > smallHsp holdase chaperone activities > class-C-II protein
Identifier: 19.1.8.2
Parent bin: Protein homeostasis > protein quality control > smallHsp holdase chaperone activities
